MapMan bin: Amino acid metabolism > degradation > lysine > D-2-hydroxyglutarate dehydrogenase
Species: Panicum hallii
Database: MapMan bin assignment (PLAZA 5.0)
Identifier: 4.2.4.4
Parent bin: Amino acid metabolism > degradation > lysine

Genes assigned to this bin (1):
- Pahal.2G056100
